Organism: Bacteroides graminisolvens DSM 19988 = JCM 15093. Proteins placed by automatic annotation (unreviewed entries).

Sub-pathway: pyridoxal 5'-phosphate from pyridoxine 5'-phosphate
Step 1 of 1: pyridoxal 5'-phosphate synthase (EC 1.4.3.5). Genes: pdxH (JCM15093_1397, A0A069D037)
  pyridoxine 5'-phosphate + O2 = pyridoxal 5'-phosphate + H2O2 [RHEA:15149]
  pyridoxamine 5'-phosphate + O2 + H2O = pyridoxal 5'-phosphate + H2O2 + NH4(+) [RHEA:15817]

Pathway: pyridoxal 5'-phosphate salvage (cofactor metabolism) in Bacteroides graminisolvens DSM 19988 = JCM 15093.
